KBase model GCF_000013725.1: Alanine, aspartate and glutamate metabolism
Organism: Methanococcoides burtonii DSM 6242
11 reactions and 13 genes.
The model file names no subsystems; reactions are grouped by the subsystem or pathway that their identifiers have in BiGG, VMH, KEGG or MetaCyc, so a group may be only a fragment of its pathway.

1. Succinate-semialdehyde:NAD+ oxidoreductase (rxn00508_c0), EC 1.2.1.16, 1.2.1.24
   H2O + NAD + 4-Oxobutanoate <=> NADH + Succinate + 2 H+  (cytosol)
   Genes: MBUR_RS00895 and MBUR_RS10035
   KEGG R00713

2. L-Citrulline:L-aspartate ligase (AMP-forming) (rxn01434_c0), EC 6.3.4.5
   ATP + L-Aspartate + Citrulline <=> PPi + AMP + 2 H+ + L-Argininosuccinate  (cytosol)
   Genes: MBUR_RS04495
   KEGG R01954

3. 2-(Nomega-L-arginino)succinate arginine-lyase (fumarate-forming) (rxn00802_c0), EC 4.3.2.1
   L-Argininosuccinate <=> L-Arginine + Fumarate  (cytosol)
   Genes: argH
   KEGG R01086

4. L-aspartate:L-glutamine amido-ligase (AMP-forming) (rxn00416_c0), EC 6.3.5.4
   H2O + ATP + L-Aspartate + L-Glutamine => PPi + AMP + L-Glutamate + 2 H+ + L-Asparagine  (cytosol)
   Genes: MBUR_RS02360
   KEGG R00578

5. L-glutamine:D-fructose-6-phosphate isomerase (deaminating) (rxn00555_c0), EC 2.6.1.16
   L-Glutamine + D-fructose-6-phosphate <=> L-Glutamate + D-Glucosamine phosphate  (cytosol)
   Genes: glmS
   KEGG R00768

6. L-Glutamate:NAD+ oxidoreductase (deaminating) (rxn00182_c0), EC 1.4.1.2, 1.4.1.3, 1.4.1.4
   H2O + NAD + L-Glutamate <=> NADH + NH3 + 2-Oxoglutarate + H+  (cytosol)
   Genes: MBUR_RS10210
   KEGG R00243

7. L-Glutamate:NADP+ oxidoreductase (deaminating) (rxn00184_c0), EC 1.4.1.3, 1.4.1.4
   H2O + NADP + L-Glutamate <=> NADPH + NH3 + 2-Oxoglutarate + H+  (cytosol)
   Genes: MBUR_RS10210
   KEGG R00248

8. L-Aspartate:2-oxoglutarate aminotransferase (rxn00260_c0), EC 2.6.1.1
   2-Oxoglutarate + L-Aspartate <=> L-Glutamate + Oxaloacetate  (cytosol)
   Genes: MBUR_RS02175 and MBUR_RS09770 and MBUR_RS10850 and hisC
   KEGG R00355

9. L-Glutamate:ammonia ligase (ADP-forming) (rxn00187_c0), EC 6.3.1.2
   ATP + NH3 + L-Glutamate => ADP + Phosphate + L-Glutamine + H+  (cytosol)
   Genes: glnA
   KEGG R00253

10. L-Glutamate:NADP+ oxidoreductase (transaminating) (rxn00085_c0), EC 1.4.1.13
   NADP + 2 L-Glutamate <=> NADPH + 2-Oxoglutarate + L-Glutamine + H+  (cytosol)
   Genes: MBUR_RS00475
   KEGG R00114

11. L-Alanine:2-oxoglutarate aminotransferase (rxn00191_c0), EC 2.6.1.2
   Pyruvate + L-Glutamate => 2-Oxoglutarate + L-Alanine  (cytosol)
   KEGG R00258

Genes: MBUR_RS02360, argH, glmS, MBUR_RS10210, MBUR_RS00895, MBUR_RS10035, glnA, MBUR_RS02175, MBUR_RS09770, MBUR_RS10850, hisC, MBUR_RS04495, MBUR_RS00475